Organism: Pilimelia terevasa. Proteins placed by automatic annotation (unreviewed entries).

Member: glycerol-3-phosphate dehydrogenase [NAD(P)(+)] (EC 1.1.1.94); glycerol-3-phosphate dehydrogenase (NAD(+)) (EC 1.1.1.8). Genes: gpsA (GCM10010124_21340, A0A8J3BU39)
  sn-glycerol 3-phosphate + NAD(+) = dihydroxyacetone phosphate + NADH + H(+) [RHEA:11092]
  sn-glycerol 3-phosphate + NADP(+) = dihydroxyacetone phosphate + NADPH + H(+) [RHEA:11096]

Pathway: glycerophospholipid metabolism (membrane lipid metabolism) in Pilimelia terevasa.
